UDP-alpha-D-glucuronate biosynthesis in Chryseobacterium rhizoplanae

Class: Nucleotide-sugar biosynthesis. Proteins placed by automatic annotation (unreviewed entries).

Sub-pathway: UDP-alpha-D-glucuronate from UDP-alpha-D-glucose
Step 1 of 1: UDP-glucose 6-dehydrogenase (EC 1.1.1.22). Genes: SAMN06265171_102181 (A0A521BY91)
  UDP-alpha-D-glucose + 2 NAD(+) + H2O = UDP-alpha-D-glucuronate + 2 NADH + 3 H(+) [RHEA:23596]
